XMP biosynthesis via de novo pathway in Prevotella veroralis F0319

Class: Purine metabolism. Proteins placed by automatic annotation (unreviewed entries).

Sub-pathway: XMP from IMP
Step 1 of 1: IMP dehydrogenase (EC 1.1.1.205). Genes: guaB (HMPREF0973_00688, C9MM59)
  IMP + NAD(+) + H2O = XMP + NADH + H(+) [RHEA:11708]
